Cell wall organisation > hemicellulose > xylan > biosynthesis > glucuronosyltransferase activities
Triticum dicoccoides, MapMan bin assignment (PLAZA 5.0)

Identifier: 21.2.2.1.2
Parent bin: Cell wall organisation > hemicellulose > xylan > biosynthesis
Child terms with annotated genes: Cell wall organisation > hemicellulose > xylan > biosynthesis > glucuronosyltransferase activities > glucuronosyltransferase (GUX) (7)

Cell wall organisation > hemicellulose > xylan > biosynthesis > glucuronosyltransferase activities > glucuronosyltransferase (GUX) (7):
- LOC119269967 (UDP-glucuronate:xylan alpha-glucuronosyltransferase 1-like)
- LOC119272701 (UDP-glucuronate:xylan alpha-glucuronosyltransferase 1-like)
- LOC119277980 (UDP-glucuronate:xylan alpha-glucuronosyltransferase 1-like)
- LOC119280359 (UDP-glucuronate:xylan alpha-glucuronosyltransferase 1-like)
- LOC119291684 (UDP-glucuronate:xylan alpha-glucuronosyltransferase 2-like)
- LOC119344960 (UDP-glucuronate:xylan alpha-glucuronosyltransferase 1-like)
- TRIDC5BG012050
